Heme O biosynthesis in Saccharomonospora glauca K62

Class: Porphyrin-containing compound metabolism. Proteins placed by automatic annotation (unreviewed entries).

Sub-pathway: heme O from protoheme
Step 1 of 1: heme o synthase (EC 2.5.1.141). Genes: ctaB (SacglDRAFT_01823, I1D1B0)
  heme b + (2E,6E)-farnesyl diphosphate + H2O = Fe(II)-heme o + diphosphate [RHEA:28070]
